Pyridoxal 5'-phosphate salvage in Roseospira navarrensis

Class: Cofactor metabolism. Proteins placed by automatic annotation (unreviewed entries).

Sub-pathway: pyridoxal 5'-phosphate from pyridoxine 5'-phosphate
Step 1 of 1: pyridoxal 5'-phosphate synthase (EC 1.4.3.5). Genes: pdxH (GHC57_16690, A0A7X2D482)
  pyridoxine 5'-phosphate + O2 = pyridoxal 5'-phosphate + H2O2 [RHEA:15149]
  pyridoxamine 5'-phosphate + O2 + H2O = pyridoxal 5'-phosphate + H2O2 + NH4(+) [RHEA:15817]
